A KEGG organism pathway
Organism: Haloplanus rallus (Prokaryotes > Archaea > Methanobacteriota > Haloplanus)
Projected from a reference pathway through KEGG orthologs, so not all of it need apply to this organism.

[Reaction sequence 1 (genes listed for only part of it)]
(1) D-Fructose 6-phosphate => D-Glucosamine 6-phosphate. L-Glutamine + D-Fructose 6-phosphate <=> L-Glutamate + D-Glucosamine 6-phosphate (R00768, EC 2.6.1.16). Catalysed by glutamine---fructose-6-phosphate transaminase (isomerizing): glmS (EI982_08590).
(2) D-Glucosamine 6-phosphate <=> alpha-D-Glucosamine 1-phosphate. Reaction R02060. No gene is listed for this step.
(3) alpha-D-Glucosamine 1-phosphate => N-Acetyl-alpha-D-glucosamine 1-phosphate. Acetyl-CoA + alpha-D-Glucosamine 1-phosphate <=> CoA + N-Acetyl-alpha-D-glucosamine 1-phosphate (R05332, EC 2.3.1.157). Catalysed by UDP-N-acetylglucosamine diphosphorylase / glucose-1-phosphate thymidylyltransferase / UDP-N-acetylgalactosamine diphosphorylase / glucosamine-1-phosphate N-acetyltransferase / galactosamine-1-phosphate N-acetyltransferase: EI982_08225.
(4) N-Acetyl-alpha-D-glucosamine 1-phosphate => UDP-N-acetyl-alpha-D-glucosamine. UTP + N-Acetyl-alpha-D-glucosamine 1-phosphate <=> Diphosphate + UDP-N-acetyl-alpha-D-glucosamine (R00416, EC 2.7.7.23). Catalysed by UDP-N-acetylglucosamine diphosphorylase / glucose-1-phosphate thymidylyltransferase / UDP-N-acetylgalactosamine diphosphorylase / glucosamine-1-phosphate N-acetyltransferase / galactosamine-1-phosphate N-acetyltransferase: EI982_08225.

[Reaction sequence 2 (genes listed for only part of it)]
(1) D-Fructose 6-phosphate => D-Glucosamine 6-phosphate. Reaction R00768 (glmS), as in step 1 of reaction sequence 1.
(2) D-Glucosamine 6-phosphate <=> D-Galactosamine 6-phosphate. Reaction R12220. No gene is listed for this step.
(3) D-Galactosamine 6-phosphate <=> alpha-D-Galactosamine 1-phosphate. Reaction R12221. No gene is listed for this step.
(4) alpha-D-Galactosamine 1-phosphate => N-Acetyl-alpha-D-galactosamine 1-phosphate. Acetyl-CoA + alpha-D-Galactosamine 1-phosphate <=> CoA + N-Acetyl-alpha-D-galactosamine 1-phosphate (R12242, EC 2.3.1.276). Catalysed by UDP-N-acetylglucosamine diphosphorylase / glucose-1-phosphate thymidylyltransferase / UDP-N-acetylgalactosamine diphosphorylase / glucosamine-1-phosphate N-acetyltransferase / galactosamine-1-phosphate N-acetyltransferase: EI982_08225.
(5) N-Acetyl-alpha-D-galactosamine 1-phosphate <=> UDP-N-acetyl-D-galactosamine. UTP + N-Acetyl-alpha-D-galactosamine 1-phosphate <=> Diphosphate + UDP-N-acetyl-D-galactosamine (R10183, EC 2.7.7.83). Catalysed by UDP-N-acetylglucosamine diphosphorylase / glucose-1-phosphate thymidylyltransferase / UDP-N-acetylgalactosamine diphosphorylase / glucosamine-1-phosphate N-acetyltransferase / galactosamine-1-phosphate N-acetyltransferase: EI982_08225.

[Reaction sequence 3 (genes listed for only part of it)]
(1) UDP-glucose => UDP-glucuronate. UDP-glucose + H2O + 2 NAD+ <=> UDP-glucuronate + 2 NADH + 2 H+ (R00286, EC 1.1.1.22). Catalysed by UDPglucose 6-dehydrogenase: EI982_17740.
(2) UDP-glucuronate => UDP-D-xylose. UDP-glucuronate <=> UDP-D-xylose + CO2 (R01384, EC 4.1.1.35). Catalysed by UDP-glucuronate decarboxylase: EI982_17625.
(3) UDP-D-xylose <=> UDP-L-arabinose. Reaction R01473. No gene is listed for this step.

[Reaction sequence 4 (genes listed for only part of it)]
(1) D-Mannose => D-Mannose 6-phosphate. Reaction R01326. No gene is listed for this step.
(2) D-Mannose 6-phosphate <=> D-Mannose 1-phosphate (R01818, EC 5.4.2.8). Catalysed by phosphomannomutase / phosphoglucomutase: glmM (EI982_12000).
(3) D-Mannose 1-phosphate <=> GDP-mannose. GTP + D-Mannose 1-phosphate <=> Diphosphate + GDP-mannose (R00885, EC 2.7.7.13). Catalysed by mannose-1-phosphate guanylyltransferase: EI982_09135.

[Further reactions]
- alpha-D-Glucose 6-phosphate <=> D-Glucose 1-phosphate. D-Glucose 1-phosphate <=> alpha-D-Glucose 6-phosphate (R00959, EC 5.4.2.2). Catalysed by phosphomannomutase / phosphoglucomutase: glmM.
- UDP-glucose <=> UDP-alpha-D-galactose (R00291, EC 5.1.3.2). Catalysed by UDP-glucose 4-epimerase: EI982_01590, EI982_04790.
- UDP-N-acetyl-alpha-D-glucosamine <=> UDP-N-acetyl-D-mannosamine (R00420, EC 5.1.3.14). Catalysed by UDP-N-acetylglucosamine 2-epimerase (non-hydrolysing): EI982_08400.
- alpha-D-Glucose 6-phosphate <=> beta-D-Fructose 6-phosphate (R02740, EC 5.3.1.9). Catalysed by glucose-6-phosphate isomerase: EI982_10380.
- alpha-D-Glucose 6-phosphate <=> D-Fructose 6-phosphate (R13199, EC 5.3.1.9). Catalysed by glucose-6-phosphate isomerase: EI982_10380.
- D-Glucose 1-phosphate => dTDP-glucose. dTTP + D-Glucose 1-phosphate <=> Diphosphate + dTDP-glucose (R02328, EC 2.7.7.24). Catalysed by glucose-1-phosphate thymidylyltransferase: EI982_04440, EI982_08220, EI982_08455, EI982_08585, EI982_08655, EI982_17610, EI982_17675; UDP-N-acetylglucosamine diphosphorylase / glucose-1-phosphate thymidylyltransferase / UDP-N-acetylgalactosamine diphosphorylase / glucosamine-1-phosphate N-acetyltransferase / galactosamine-1-phosphate N-acetyltransferase: EI982_08225.
- D-Fructose => D-Fructose 6-phosphate. ATP + D-Fructose <=> ADP + D-Fructose 6-phosphate (R00760, EC 2.7.1.4). Catalysed by fructokinase: EI982_02845.

This pathway is Amino sugar and nucleotide sugar metabolism - Haloplanus rallus.
KEGG pathway hra00520
Class: Metabolism > Glycan biosynthesis and metabolism
